One subsystem of EMBL GEMs Arenimonas metalli CF5 1, a genome-scale metabolic model of Arenimonas metalli CF5 1: 16 reactions and 8 genes.
The model file names no subsystems; reactions are grouped by the subsystem or pathway that their identifiers have in BiGG, VMH, KEGG or MetaCyc, so a group may be only a fragment of its pathway.

reaction | equation | compartment | EC | gene rule | PMID
Lysine oxygenase | L-Lysine + O2 → CO2 + H+ + H2O + 5-Aminopentanamide | cytosol | 1.13.12.2 | - | -
APENTAMAH | H2O + 5-Aminopentanamide → 5-Aminopentanoate + Ammonia | cytosol | 3.5.1.30 | WP_052574991.1 | -
5-aminopentanoate:2-oxoglutarate aminotransferase | 2-Oxoglutarate + 5-Aminopentanoate ⇌ L-Glutamate + 5-Oxopentanoate | cytosol | 2.6.1.48 | - | -
2 aminoadipate transaminase | L-Glutamate + 2 Oxoadipate ⇌ 2-Oxoglutarate + L 2 Aminoadipate | cytosol | 2.6.1.39 | - | -
D Lysine2 oxoglutarate aminotransferase | 2-Oxoglutarate + D-Lysine ⇌ D-Glutamate + 6-Amino-2-oxohexanoate | cytosol | - | - | -
PPD2CSPp spontaneous cyclization reaction | 6-Amino-2-oxohexanoate ⇌ H2O + Delta1-Piperideine-2-carboxylate | cytosol | - | - | -
L PipecolateNADP 2 oxidoreductase | H+ + NADPH + Delta1-Piperideine-2-carboxylate → NADP+ + L-Pipecolate | cytosol | 1.5.1.21 | - | -
L Pipecolateoxygen 1 6 oxidoreductase | O2 + L-Pipecolate → H+ + Hydrogen peroxide + 2,3,4,5-Tetrahydropyridine-2-carboxylate | cytosol | 1.5.3.7 | - | -
AAPSAS | H+ + H2O + 2,3,4,5-Tetrahydropyridine-2-carboxylate ⇌ L 2 Aminoadipate 6 semialdehyde | cytosol | 1.2.1.31, 1.4.1.18 | - | -
L-aminoadipate-semialdehyde dehydrogenase (NADH) | H2O + NAD+ + L 2 Aminoadipate 6 semialdehyde → 2 H+ + NADH + L 2 Aminoadipate | cytosol | 1.2.1.31 | WP_034213363.1 | -
Glutarate-semialdehyde:NAD+ oxidoreductase | H2O + NAD+ + 5-Oxopentanoate → 2 H+ + NADH + Glutarate | cytosol | 1.2.1.20 | WP_034210690.1 or WP_034210998.1 | -
Glutaryl-CoA synthetase | ATP + CoA + Glutarate → ADP + Phosphate + Glutaryl-CoA | cytosol | 6.2.1.6 | WP_034210840.1 | -
Glutaryl-CoA dehydrogenase (citosol) | FAD + H+ + Glutaryl-CoA → Crotonoyl-CoA + CO2 + FADH2 | cytosol | 1.3.99.7 | WP_034211337.1 | -
Lysine racemase | L-Lysine ⇌ D-Lysine | cytosol | 5.1.1.9 | - | -
2 Oxoadipatelipoamde 2 oxidoreductase decarboxylating and acceptor succinylating | H+ + 2 Oxoadipate + Lipoamide → CO2 + S-Glutaryldihydrolipoamide | cytosol | 1.2.4.2 | WP_034210930.1 | -
Glutaryl CoAdihydrolipoamide S succinyltransferase | CoA + S-Glutaryldihydrolipoamide → Dihydrolipoamide + Glutaryl-CoA | cytosol | 2.3.1.61 | WP_034210931.1 | -

Subsystem: Lysine metabolism